# Photosynthesis > photophosphorylation > photosystem II > PS-II complex > component PsbX

Organism: Spirodela polyrhiza
Source: MapMan bin assignment (MapMan store resource 545)

Genes assigned to this bin (2):
- spipo20g0011500
- spipo4g0001300

Identifier: 1.1.1.2.12
Parent bin: Photosynthesis > photophosphorylation > photosystem II > PS-II complex
